A KEGG organism pathway
Organism: Streptomyces atratus (Prokaryotes > Bacteria > Actinomycetota > Streptomyces)
Genes are placed on KEGG's reference pathway by orthology. The organism may not use every step.
Only part of this genome's gene assignments is listed here.

## Interactions and regulation (reference wiring, genes placed by orthology)
Key: -> activation, -| inhibition, => induced expression, =| repressed expression, --- binding, -+- dissociation, ..> indirect effect, -/- lost interaction, ... state change.
ptsP -> C5746_30990 [ptsH]/C5746_41195 [ptsH] (phosphorylation)
C5746_30990 [ptsH]/C5746_41195 [ptsH] -> C5746_07355 [crr]; C5746_15760 [nagE]/C5746_15765 [nagE]; C5746_23045 [scrA] (phosphorylation)
C5746_07355 [crr] is linked to D-Glucose 6-phosphate (relation type not given)
C5746_15760 [nagE]/C5746_15765 [nagE] is linked to N-Acetyl-D-glucosamine 6-phosphate (relation type not given)
C5746_07355 [crr] is linked to Maltose 6'-phosphate/D-Glucose 6-phosphate (relation type not given)
C5746_23045 [scrA] is linked to Sucrose 6-phosphate (relation type not given)
C5746_07355 [crr] is linked to Arbutin 6-phosphate/Salicin 6-phosphate/6-Phospho-beta-D-glucosyl-(1,4)-D-glucose (relation type not given)
C5746_07355 [crr] is linked to N-Acetylmuramic acid 6-phosphate (relation type not given)
C5746_07355 [crr] is linked to alpha,alpha'-Trehalose 6-phosphate (relation type not given)
D-Glucose is linked to C5746_07355 [crr] (relation type not given)
N-Acetyl-D-glucosamine is linked to C5746_15760 [nagE]/C5746_15765 [nagE] (relation type not given)
Maltose/D-Glucose is linked to C5746_07355 [crr] (relation type not given)
Sucrose is linked to C5746_23045 [scrA] (relation type not given)
Arbutin/Salicin/Cellobiose is linked to C5746_07355 [crr] (relation type not given)
alpha,alpha-Trehalose is linked to C5746_07355 [crr] (relation type not given)
N-Acetylmuramate is linked to C5746_07355 [crr] (relation type not given)

## Genes
C5746_07355: phosphoenolpyruvate--carbohydrate phosphotransferase [K02777; EC 2.7.1.-]
C5746_30990: HPr family phosphocarrier protein [K02784]
C5746_41195: HPr family phosphocarrier protein [K02784]
C5746_15760: PTS lactose transporter subunit IIC [K02804; EC 2.7.1.193]
C5746_15765: PTS sugar transporter subunit IIA [K02804; EC 2.7.1.193]
C5746_23045: PTS alpha-glucoside transporter subunit IIA [K02810; EC 2.7.1.211]
ptsP (C5746_07360): phosphoenolpyruvate--protein phosphotransferase [K08483; EC 2.7.3.9]

The pathway described above: Phosphotransferase system (PTS) - Streptomyces atratus
KEGG pathway sata02060
Class: Environmental Information Processing > Membrane transport
